Organism: Rattus norvegicus (translated from human by orthology)

Regulation collected from pathway and interaction resources:
1. Foxp3 regulates transcription of [this gene product] [HTRIdb; PMID 20554955]
2. Sp1 (Transcription factor Sp1) induces transcription of [this gene product] [ExTRI, NTNU.Curated; PMID 10731711]

Target: St6galnac3
Identifier: A0A096MK04